phaeogem Pylaiella littoralis: fatty acid beta-oxidation VI (peroxisome)
Organism: Pylaiella littoralis
5 reactions and 24 genes.

1. 2,3,4-saturated fatty acyl-CoA synthetase
   a 2,3,4-saturated fatty acid + coenzyme A + ATP -> a 2,3,4-saturated fatty acyl CoA + diphosphate + AMP  (cytosol)
   Genes: (P_littoralis_Contig407_21_4) or (P_littoralis_Contig279_20_8) or (P_littoralis_Contig279_13_1) or (P_littoralis_Contig417_45_1) or (P_littoralis_Contig224_30_1)

2. acyl-CoA oxidase (octadecanoyl-CoA), peroxisomal
   a 2,3,4-saturated fatty acyl CoA + dioxygen -> a (2E)-2-enoyl-CoA + hydrogen peroxide  (cytosol)
   Genes: (P_littoralis_Contig307_23_2) or (P_littoralis_Contig34_12_4)

3. enoyl-CoA hydratase
   a (2E)-2-enoyl-CoA + H2O -> a 2,3,4-saturated (3S)-3-hydroxyacyl-CoA  (cytosol)
   Genes: (P_littoralis_Contig94_32_2) or (P_littoralis_Contig29_184_2) or (P_littoralis_Contig308_5_4) or (P_littoralis_Contig71_86_3) or (P_littoralis_Contig209_10_1) or (P_littoralis_Contig32_173_1) or (P_littoralis_Contig205_56_2) or (P_littoralis_Contig1406_4_1) or (P_littoralis_Contig289_44_2)

4. 3-hydroxyacyl-CoA dehydrogenase
   a 2,3,4-saturated (3S)-3-hydroxyacyl-CoA + NAD+ -> a 2,3,4-saturated 3-oxoacyl-CoA + NADH + H+  (cytosol)
   Genes: (P_littoralis_Contig702_24_3) or (P_littoralis_Contig32_173_1) or (P_littoralis_Contig133_62_2) or (P_littoralis_Contig308_5_4) or (P_littoralis_Contig209_10_1) or (P_littoralis_Contig5_172_3) or (P_littoralis_Contig20_203_1) or (P_littoralis_Contig133_61_1) or (P_littoralis_Contig289_44_2) or (P_littoralis_Contig1406_4_1) or (P_littoralis_Contig2_61_1) or (P_littoralis_Contig1406_4_1 and P_littoralis_Contig133_62_2)

5. acetyl-CoA C-acyltransferase
   a 2,3,4-saturated 3-oxoacyl-CoA + coenzyme A -> a 2,3,4-saturated fatty acyl CoA + acetyl-CoA  (cytosol)
   Genes: (P_littoralis_Contig71_67_1) or (P_littoralis_Contig209_10_1) or (P_littoralis_Contig308_5_4) or (P_littoralis_Contig153_4_4)